EMBL GEMs Nocardiopsis flavescens CGMCC 4 5723: Threonine and Lysine Metabolism
Organism: Nocardiopsis flavescens CGMCC 4 5723
13 reactions and 18 genes.
The model file names no subsystems; reactions are grouped by the subsystem or pathway that their identifiers have in BiGG, VMH, KEGG or MetaCyc, so a group may be only a fragment of its pathway.

1. Aspartate kinase, EC 2.7.2.4
   L-Aspartate + ATP <=> 4-Phospho-L-aspartate + ADP  (cytosol)
   Genes: WP_084737616.1

2. Aspartate-semialdehyde dehydrogenase, EC 1.2.1.11
   L-Aspartate 4-semialdehyde + NADP+ + Phosphate <=> 4-Phospho-L-aspartate + H+ + NADPH  (cytosol)
   Genes: WP_073381275.1

3. L-allo-threonine dehydrogenase, EC 1.1.1.381
   L-Allo-threonine + NADP+ <=> L-2-Amino-3-oxobutanoate + H+ + NADPH  (cytosol)
   Genes: WP_073381485.1

4. Homoserine dehydrogenase (NADPH), EC 1.1.1.3
   L-Homoserine + NADP+ <=> L-Aspartate 4-semialdehyde + H+ + NADPH  (cytosol)
   Genes: WP_073379715.1

5. Dihydrodipicolinate synthase
   L-Aspartate 4-semialdehyde + Pyruvate => 2,3-Dihydrodipicolinate + H+ + 2 H2O  (cytosol)
   Genes: WP_073375850.1 or WP_073380741.1 or WP_073384282.1

6. Dihydrodipicolinate reductase (NADPH), EC 1.3.1.26
   2,3-Dihydrodipicolinate + H+ + NADPH => NADP+ + 2,3,4,5-Tetrahydrodipicolinate  (cytosol)
   Genes: WP_073376430.1

7. Tetrahydrodipicolinate succinylase, EC 2.3.1.117
   H2O + Succinyl-CoA + 2,3,4,5-Tetrahydrodipicolinate => CoA + N-Succinyl-2-L-amino-6-oxoheptanedioate  (cytosol)
   Genes: WP_073377440.1

8. Succinyldiaminopimelate transaminase, EC 2.6.1.17
   2-Oxoglutarate + N-Succinyl-LL-2,6-diaminoheptanedioate <=> L-Glutamate + N-Succinyl-2-L-amino-6-oxoheptanedioate  (cytosol)
   Genes: WP_073376814.1 or WP_073379778.1

9. Homoserine kinase, EC 2.7.1.39
   ATP + L-Homoserine => ADP + H+ + O-Phospho-L-homoserine  (cytosol)
   Genes: WP_073379713.1

10. Threonine synthase, EC 4.2.3.1
   H2O + O-Phospho-L-homoserine => Phosphate + L-Threonine  (cytosol)
   Genes: WP_073377318.1 or WP_073379714.1

11. Succinyl-diaminopimelate desuccinylase, EC 3.5.1.18
   H2O + N-Succinyl-LL-2,6-diaminoheptanedioate => LL-2,6-Diaminoheptanedioate + Succinate  (cytosol)
   Genes: WP_073376810.1

12. Diaminopimelate epimerase, EC 5.1.1.7
   LL-2,6-Diaminoheptanedioate <=> Meso-2,6-Diaminoheptanedioate  (cytosol)
   Genes: WP_073375961.1

13. Diaminopimelate decarboxylase, EC 4.1.1.20
   Meso-2,6-Diaminoheptanedioate + H+ => CO2 + L-Lysine  (cytosol)
   Genes: WP_073379716.1 or WP_073382922.1

Genes: WP_073381275.1, WP_084737616.1, WP_073381485.1, WP_073379716.1, WP_073382922.1, WP_073375961.1, WP_073376430.1, WP_073375850.1, WP_073380741.1, WP_073384282.1, WP_073379715.1, WP_073379713.1, WP_073376810.1, WP_073376814.1, WP_073379778.1, WP_073377440.1, WP_073377318.1, WP_073379714.1